MapMan bin: Chromatin organisation > DNA methylation > RNA-independent DNA methylation > ASI1-AIPP1-EDM2 chromatin silencing regulator complex
Species: Manihot esculenta
Database: MapMan bin assignment (MapMan store resource 540)
Identifier: 12.5.2.5
Parent bin: Chromatin organisation > DNA methylation > RNA-independent DNA methylation
Child terms with annotated genes: Chromatin organisation > DNA methylation > RNA-independent DNA methylation > ASI1-AIPP1-EDM2 chromatin silencing regulator complex > component ASI1/IBM2 (1); Chromatin organisation > DNA methylation > RNA-independent DNA methylation > ASI1-AIPP1-EDM2 chromatin silencing regulator complex > component AIPP1/EDM3 (2); Chromatin organisation > DNA methylation > RNA-independent DNA methylation > ASI1-AIPP1-EDM2 chromatin silencing regulator complex > component EDM2 (1)

Chromatin organisation > DNA methylation > RNA-independent DNA methylation > ASI1-AIPP1-EDM2 chromatin silencing regulator complex > component ASI1/IBM2 (1):
LOC110611500

Chromatin organisation > DNA methylation > RNA-independent DNA methylation > ASI1-AIPP1-EDM2 chromatin silencing regulator complex > component AIPP1/EDM3 (2):
- LOC110601222 (uncharacterized LOC110601222)
- LOC110610599 (uncharacterized LOC110610599)

Chromatin organisation > DNA methylation > RNA-independent DNA methylation > ASI1-AIPP1-EDM2 chromatin silencing regulator complex > component EDM2 (1):
LOC110602337
